Lipid IV(A) biosynthesis in Methylovorus glucosotrophus SIP3-4

Class: Glycolipid biosynthesis. Proteins placed by automatic annotation (unreviewed entries).

Sub-pathway: lipid IV(A) from (3R)-3-hydroxytetradecanoyl-[acyl-carrier-protein] and UDP-N-acetyl-alpha-D-glucosamine
Step 1 of 6: acyl-[acyl-carrier-protein]--UDP-N-acetylglucosamine O-acyltransferase (EC 2.3.1.129). Genes: lpxA (Msip34_1399, C6XDL9)
  a (3R)-hydroxyacyl-[ACP] + UDP-N-acetyl-alpha-D-glucosamine = a UDP-3-O-[(3R)-3-hydroxyacyl]-N-acetyl-alpha-D-glucosamine + holo-[ACP] [RHEA:67812]
Step 2 of 6: UDP-3-O-acyl-N-acetylglucosamine deacetylase (EC 3.5.1.108). Genes: lpxC (Msip34_0467, C6X995)
  a UDP-3-O-[(3R)-3-hydroxyacyl]-N-acetyl-alpha-D-glucosamine + H2O = a UDP-3-O-[(3R)-3-hydroxyacyl]-alpha-D-glucosamine + acetate [RHEA:67816]
Step 4 of 6: UDP-2,3-diacylglucosamine diphosphatase (EC 3.6.1.54). Genes: lpxH (Msip34_2254, C6X9V5)
  UDP-2-N,3-O-bis[(3R)-3-hydroxytetradecanoyl]-alpha-D-glucosamine + H2O = 2-N,3-O-bis[(3R)-3-hydroxytetradecanoyl]-alpha-D-glucosaminyl 1-phosphate + UMP + 2 H(+) [RHEA:25213]
Step 6 of 6: tetraacyldisaccharide 4'-kinase (EC 2.7.1.130). Genes: lpxK (Msip34_0640, C6X9R8)
  a lipid A disaccharide + ATP = a lipid IVA + ADP + H(+) [RHEA:67840]
